Organism: Streptomyces caatingaensis. Proteins placed by automatic annotation (unreviewed entries).

Sub-pathway: 2-amino-4-hydroxy-6-hydroxymethyl-7,8-dihydropteridine diphosphate from 7,8-dihydroneopterin triphosphate
Step 3 of 4: dihydroneopterin aldolase (EC 4.1.2.25). Genes: AC230_13005 (A0A0K9XHC0)
  7,8-dihydroneopterin = 6-hydroxymethyl-7,8-dihydropterin + glycolaldehyde [RHEA:10540]
Step 4 of 4: 2-amino-4-hydroxy-6-hydroxymethyldihydropteridine diphosphokinase (EC 2.7.6.3). Genes: AC230_13000 (A0A0K9XG55)
  6-hydroxymethyl-7,8-dihydropterin + ATP = (7,8-dihydropterin-6-yl)methyl diphosphate + AMP + H(+) [RHEA:11412]

Sub-pathway: 5,6,7,8-tetrahydrofolate from 7,8-dihydrofolate
Step 1 of 1: dihydrofolate reductase (EC 1.5.1.3). Genes: AC230_19430 (A0A0K9XCS9)
  (6S)-5,6,7,8-tetrahydrofolate + NADP(+) = 7,8-dihydrofolate + NADPH + H(+) [RHEA:15009]

Not placed at a step:
Other members. Genes: AC230_15810 (A0A0K9XGI7)

Pathway: tetrahydrofolate biosynthesis (cofactor biosynthesis) in Streptomyces caatingaensis.
